Path2Models BMID000000140432: Pyrimidine metabolism
Organism: Geobacillus kaustophilus (strain HTA426)
85 reactions and 87 genes.
The model assigns no subsystems; reactions are grouped by the KEGG pathway of their KEGG reaction, so a group may be only a fragment of its pathway. Arrows are two-way because the pipeline did not curate directions.

- UDP + ADP <-> ATP + UMP(2-) in the intracellular. ATP:UMP phosphotransferase (EC 2.7.4.14, 2.7.4.22, 2.7.4.25, 2.7.4.4), encoded by GK1251 or GK2227 or MetaCyc_GJO7_1326_MONOMER or MetaCyc_GJO7_2322_MONOMER.
- uracil + 5-phosphoribosyl diphosphate <-> diphosphate(3-) + UMP(2-) in the intracellular. UMP:diphosphate phospho-alpha-D-ribosyltransferase (EC 2.4.2.9), encoded by GK1147 or GK3368 or MetaCyc_GJO7_1222_MONOMER or MetaCyc_GJO7_3481_MONOMER.
- orotate + 5-phosphoribosyl diphosphate <-> diphosphate(3-) + orotidine 5'-phosphate(3-) in the intracellular. Orotidine-5'-phosphate:diphosphate phospho-alpha-D-ribosyl-transferase (EC 2.4.2.10), encoded by GK1157 or MetaCyc_GJO7_1232_MONOMER.
- H(+) + orotidine 5'-phosphate(3-) <-> CO(2) + UMP(2-) in the intracellular. orotidine-5'-phosphate carboxy-lyase (UMP-forming) (EC 4.1.1.23), encoded by GK1155 or MetaCyc_GJO7_1230_MONOMER.
- 2 H(+) + H2O + N-carbamoyl-beta-alaninate <-> CO(2) + beta-alanine zwitterion + NH4(+) in the intracellular. N-Carbamoyl-beta-alanine amidohydrolase (EC 3.5.1.6), encoded by MetaCyc_GJO7_1496_MONOMER.
- 2 H(+) + CTP(3-) + ADP + phosphate <-> UTP (3-) + NH4(+) + ATP in the intracellular. UTP:ammonia ligase (ADP-forming) (EC 6.3.4.2), encoded by GK3389.
- H(+) + H2O + cytidine <-> NH4(+) + uridine in the intracellular. Cytidine aminohydrolase (EC 3.5.4.5), encoded by GK2489 or MetaCyc_GJO7_2584_MONOMER.
- H(+) + H2O + dCMP(2-) <-> NH4(+) + dUMP in the intracellular. dCMP aminohydrolase (EC 3.5.4.12, 3.5.4.14), encoded by GK2516.
- dUDP + ADP <-> dUMP + ATP in the intracellular. ATP:dUMP phosphotransferase (EC 2.7.4.14, 2.7.4.22, 2.7.4.25, 2.7.4.4, 2.7.4.9, 2.7.4.-), encoded by GK0024.
- H(+) + dUMP + ADP <-> ATP + 2'-deoxyuridine in the intracellular. ATP:deoxyuridine 5'-phosphotransferase (EC 2.7.1.21, 2.7.1.76), encoded by GK3380 or MetaCyc_GJO7_3493_MONOMER.
- H(+) + H2O + 2'-deoxycytidine <-> NH4(+) + 2'-deoxyuridine in the intracellular. Deoxycytidine aminohydrolase (EC 3.5.4.14, 3.5.4.5), encoded by GK2489.
- 2'-deoxyuridine + phosphate <-> uracil + 2-deoxy-alpha-D-ribose 1-phosphate(2-) in the intracellular. deoxyuridine:orthophosphate 2-deoxy-D-ribosyltransferase (EC 2.4.2.1, 2.4.2.2, 2.4.2.23, 2.4.2.4), encoded by GK1580 or GK2313 or MetaCyc_GJO7_2407_MONOMER.
- thymidine + phosphate <-> thymine + 2-deoxy-alpha-D-ribose 1-phosphate(2-) in the intracellular. thymidine:phosphate deoxy-alpha-D-ribosyltransferase (EC 2.4.2.2, 2.4.2.4), encoded by MetaCyc_GJO7_2407_MONOMER.
- H(+) + NADH(2-) + thymine <-> 5,6-dihydrothymine + NAD(+) in the intracellular. 5,6-Dihydrothymine:NAD+ oxidoreductase (EC 1.3.1.1), encoded by MetaCyc_GJO7_1498_MONOMER.
- H2O + 5,6-dihydrothymine <-> H(+) + 3-ureido-isobutyrate in the intracellular. 5,6-Dihydrothymine amidohydrolase (EC 3.5.2.2), encoded by GK1423 or MetaCyc_GJO7_1499_MONOMER.
- H(+) + thymine + NADPH <-> NADP(+) + 5,6-dihydrothymine in the intracellular. 5,6-Dihydrothymine:NADP+ oxidoreductase (EC 1.3.1.2), encoded by MetaCyc_GJO7_1498_MONOMER.
- H(+) + thioredoxin disulfide + NADPH <-> thioredoxin + NADP(+) in the intracellular. NADPH:oxidized-thioredoxin oxidoreductase (EC 1.6.4.5, 1.8.1.9), encoded by GK2234 or GK2954 or GK3068 or MetaCyc_GJO7_2329_MONOMER or MetaCyc_GJO7_3066_MONOMER or MetaCyc_GJO7_3181_MONOMER.
- H(+) + uracil + NADPH <-> NADP(+) + 5,6-dihydrouracil in the intracellular. 5,6-Dihydrouracil:NADP+ oxidoreductase (EC 1.3.1.1, 1.3.1.2), encoded by MetaCyc_GJO7_1498_MONOMER.
- H2O + 5,6-dihydrouracil <-> H(+) + N-carbamoyl-beta-alaninate in the intracellular. 5,6-Dihydrouracil amidohydrolase (EC 3.5.2.2), encoded by GK1423 or MetaCyc_GJO7_1499_MONOMER.
- H(+) + NADH(2-) + uracil <-> 5,6-dihydrouracil + NAD(+) in the intracellular. 5,6-Dihydrouracil:NAD+ oxidoreductase (EC 1.3.1.1), encoded by MetaCyc_GJO7_1498_MONOMER.
- H(+) + NADH(2-) + orotate <-> (S)-dihydroorotate + NAD(+) in the intracellular. (S)-dihydroorotate:NAD+ oxidoreductase (EC 1.3.1.14, 1.3.3.2, 1.3.99.11), encoded by GK1154 or MetaCyc_GJO7_1229_MONOMER.
- H2O + (S)-dihydroorotate <-> H(+) + N-carbamoyl-L-aspartate(2-) in the intracellular. (S)-dihydroorotate amidohydrolase (EC 3.5.2.3), encoded by GK1150 or MetaCyc_GJO7_1225_MONOMER.
- H(+) + N-carbamoyl-L-aspartate(2-) + phosphate <-> carbamoyl phosphate(2-) + L-aspartate(1-) in the intracellular. carbamoyl-phosphate:L-aspartate carbamoyltransferase (EC 2.1.3.2), encoded by GK1149 or MetaCyc_GJO7_1224_MONOMER.
- H2O + 2 ATP + L-glutamine zwitterion + bicarbonate <-> 2 H(+) + carbamoyl phosphate(2-) + 2 ADP + L-glutamate + phosphate in the intracellular. hydrogen-carbonate:L-glutamine amido-ligase (ADP-forming, carbamate-phosphorylating) (EC 6.3.5.5), encoded by GK0794 or GK0795 or GK1151 or GK1152 or MetaCyc_GJO7_868_MONOMER or MetaCyc_GJO7_869_MONOMER or MetaCyc_GJO7_1226_MONOMER or MetaCyc_GJO7_1227_MONOMER.
- 2 H(+) + CTP(3-) + ADP + L-glutamate + phosphate <-> UTP (3-) + H2O + ATP + L-glutamine zwitterion in the intracellular. UTP:L-glutamine amido-ligase (ADP-forming) (EC 6.3.4.2), encoded by GK3389 or MetaCyc_GJO7_3502_MONOMER.
- diphosphate(3-) + A 3'-phosphopolynucleotide <-> UTP (3-) + A 3'-phosphopolynucleotide in the intracellular. UTP:RNA uridylyltransferase (EC 2.7.7.48, 2.7.7.52, 2.7.7.6), encoded by GK0098 or GK0099 or GK0133 or GK1168 or GK3390.
- UDP + A 3'-phosphopolynucleotide <-> A 3'-phosphopolynucleotide + phosphate in the intracellular. polyribonucleotide:phosphate uridylyltransferase (EC 2.7.7.8), encoded by GK1269.
- A 3'-phosphopolynucleotide + CTP(3-) <-> diphosphate(3-) + A 3'-phosphopolynucleotide in the intracellular. CTP:RNA cytidylyltransferase (DNA-directed) (EC 2.7.7.48, 2.7.7.6), encoded by GK0098 or GK0099 or GK0133 or GK1168 or GK3390.
- CDP + A 3'-phosphopolynucleotide <-> A 3'-phosphopolynucleotide + phosphate in the intracellular. polyribonucleotide:phosphate cytidylyltransferase (EC 2.7.7.8), encoded by GK1269.
- diphosphate(3-) + DNA <-> dCTP(3-) + DNA in the intracellular. Deoxycytidine triphosphate:DNA deoxynucleotidyltransferase (DNA-directed) (EC 2.7.7.7), encoded by GK0002 or GK0017 or GK0025 or GK1258 or GK2513 or GK2730 or GK2744.
- 2 H(+) + dCDP + UMP(2-) <-> uridine + dCTP(3-) in the intracellular. dCTP:uridine 5'-phosphotransferase (EC 2.7.1.48), encoded by GK0179 or GK2548.
- 2 H(+) + CMP + dCDP <-> cytidine + dCTP(3-) in the intracellular. dCTP:cytidine 5'-phosphotransferase (EC 2.7.1.48), encoded by GK0179 or GK2548.
- H(+) + CMP + ADP <-> ATP + cytidine in the intracellular. ATP:cytidine 5'-phosphotransferase (EC 2.7.1.-, 2.7.1.48, 2.7.1.76), encoded by GK0179 or GK2548.
- 2 H(+) + UDP + CMP <-> UTP (3-) + cytidine in the intracellular. UTP:cytidine 5'-phosphotransferase (EC 2.7.1.48), encoded by GK0179 or GK2548.
- H(+) + cytidine + GTP <-> H(+) + GDP(2-) + CMP in the intracellular. GTP:cytidine 5'-phosphotransferase (EC 2.7.1.-, 2.7.1.48), encoded by GK0179 or GK2548.
- H(+) + uridine + GTP <-> H(+) + GDP(2-) + UMP(2-) in the intracellular. GTP:uridine 5'-phosphotransferase (EC 2.7.1.48), encoded by GK0179 or GK2548 or MetaCyc_GJO7_213_MONOMER or MetaCyc_GJO7_2643_MONOMER.
- H(+) + ADP + UMP(2-) <-> uridine + ATP in the intracellular. ATP:uridine 5'-phosphotransferase (EC 2.7.1.48), encoded by GK0179 or GK2548 or MetaCyc_GJO7_213_MONOMER or MetaCyc_GJO7_2643_MONOMER.
- 2 H(+) + UDP + UMP(2-) <-> UTP (3-) + uridine in the intracellular. UTP:uridine 5'-phosphotransferase (EC 2.7.1.48), encoded by GK0179 or GK2548.
- 2 H(+) + UMP(2-) + IDP <-> uridine + ITP(3-) in the intracellular. ITP:uridine 5'-phosphotransferase (EC 2.7.1.48), encoded by GK0179 or GK2548.
- 2 H(+) + CMP + IDP <-> cytidine + ITP(3-) in the intracellular. ITP:cytidine 5'-phosphotransferase (EC 2.7.1.48), encoded by GK0179 or GK2548.
- H(+) + CMP + dADP <-> dATP + cytidine in the intracellular. dATP:cytidine 5'-phosphotransferase (EC 2.7.1.48), encoded by GK0179 or GK2548.
- 2 H(+) + CMP + dGDP <-> cytidine + dGTP(3-) in the intracellular. dGTP:cytidine 5'-phosphotransferase (EC 2.7.1.48), encoded by GK0179 or GK2548.
- 2 H(+) + dTDP + CMP <-> cytidine + dTTP(3-) in the intracellular. dTTP:cytidine 5'-phosphotransferase (EC 2.7.1.48), encoded by GK0179 or GK2548.
- 2 H(+) + CMP + dUDP <-> cytidine + dUTP(3-) in the intracellular. dUTP:cytidine 5'-phosphotransferase (EC 2.7.1.48), encoded by GK0179 or GK2548.
- H2O + CMP <-> cytidine + phosphate in the intracellular. Cytidine-5'-monophosphate phosphohydrolase (EC 3.1.3.1, 3.1.3.2, 3.1.3.5), encoded by GK1763.
- cytidine + phosphate <-> alpha-D-ribose 1-phosphate(2-) + cytosine in the intracellular. Cytidine:orthophosphate alpha-D-ribosyltransferase (EC 2.4.2.2), encoded by GK2312.
- H2O + cytidine <-> beta-D-ribose + cytosine in the intracellular. Cytidine ribohydrolase (EC 3.2.2.1, 3.2.2.3, 3.2.2.8), encoded by GK2312.
- H(+) + H2O + cytosine <-> NH4(+) + uracil in the intracellular. Cytosine aminohydrolase (EC 3.5.4.1), no gene assigned.
- H(+) + H2O + dCTP(3-) <-> NH4(+) + dUTP(3-) in the intracellular. dCTP aminohydrolase (EC 3.5.4.13, 3.5.4.14), no gene assigned.
- 2 H(+) + dUDP + UMP(2-) <-> uridine + dUTP(3-) in the intracellular. dUTP:uridine 5'-phosphotransferase (EC 2.7.1.48), encoded by GK0179 or GK2548.
- H(+) + ATP + dUDP <-> dUTP(3-) + ADP in the intracellular. ATP:dUDP phosphotransferase (EC 2.7.4.6), encoded by GK2209 or MetaCyc_GJO7_2304_MONOMER.
- H2O + dUTP(3-) <-> H(+) + diphosphate(3-) + dUMP in the intracellular. dUTP nucleotidohydrolase (EC 3.6.1.19, 3.6.1.23), encoded by GK2665.
- (6R)-5,10-methylenetetrahydrofolate + dUMP <-> dTMP + dihydrofolate(2-) in the intracellular. 5,10-Methylenetetrahydrofolate:dUMP C-methyltransferase (EC 2.1.1.45), encoded by GK1776 or MetaCyc_GJO7_1863_MONOMER.
- dTDP + ADP <-> dTMP + ATP in the intracellular. ATP:dTMP phosphotransferase (EC 2.7.4.12, 2.7.4.9), encoded by GK0024 or MetaCyc_GJO7_34_MONOMER.
- H2O + dTMP <-> thymidine + phosphate in the intracellular. Thymidylate 5'-phosphohydrolase (EC 3.1.3.35, 3.1.3.5), encoded by GK1763.
- H(+) + dTMP + ADP <-> ATP + thymidine in the intracellular. ATP:thymidine 5'-phosphotransferase (EC 2.7.1.21), encoded by GK3380 or MetaCyc_GJO7_3493_MONOMER.
- diphosphate(3-) + DNA <-> dTTP(3-) + DNA in the intracellular. deoxythymidine triphosphate:DNA deoxynucleotidyltransferase (DNA-directed) (EC 2.7.7.7), encoded by GK0002 or GK0017 or GK0025 or GK1258 or GK2513 or GK2730 or GK2744.
- 2 H(+) + dTDP + UMP(2-) <-> uridine + dTTP(3-) in the intracellular. dTTP:uridine 5'-phosphotransferase (EC 2.7.1.48), encoded by GK0179 or GK2548.
- H(+) + dTDP + ATP <-> dTTP(3-) + ADP in the intracellular. ATP:dTDP phosphotransferase (EC 2.7.4.6), encoded by GK2209 or MetaCyc_GJO7_2304_MONOMER.
- H(+) + dADP + UMP(2-) <-> dATP + uridine in the intracellular. dATP:uridine 5'-phosphotransferase (EC 2.7.1.48), encoded by GK0179 or GK2548.
- 2 H(+) + dGDP + UMP(2-) <-> uridine + dGTP(3-) in the intracellular. dGTP:uridine 5'-phosphotransferase (EC 2.7.1.48), encoded by GK0179 or GK2548.
- H2O + UMP(2-) <-> uridine + phosphate in the intracellular. Uridine 5'-monophosphate phosphohydrolase (EC 3.1.3.1, 3.1.3.2, 3.1.3.25, 3.1.3.31, 3.1.3.5, 3.1.4.16), encoded by GK1763.
- H2O + 3'-UMP <-> uridine + phosphate in the intracellular. Uridine 3'-monophosphate phosphohydrolase (EC 3.1.3.6), encoded by GK3182.
- uridine + phosphate <-> uracil + alpha-D-ribose 1-phosphate(2-) in the intracellular. Uridine:phosphate alpha-D-ribosyltransferase (EC 2.4.2.2, 2.4.2.3), encoded by MetaCyc_GJO7_2407_MONOMER.
- H2O + pseudouridine 5'-phosphate(2-) <-> uracil + D-ribose 5-phosphate in the intracellular. uracil hydro-lyase (adding D-ribose 5-phosphate;pseudouridine-5'-phosphate-forming) (EC 3.2.-.-, 4.2.1.70), encoded by GK1373 or MetaCyc_GJO7_2378_MONOMER or MetaCyc_GJO7_2928_MONOMER.
- H(+) + diphosphate(3-) + UMP(2-) <-> UTP (3-) + H2O in the intracellular. Uridine triphosphate pyrophosphohydrolase (EC 3.1.3.31, 3.1.4.1, 3.6.1.19, 3.6.1.23, 3.6.1.8, 3.6.1.9), encoded by GK2665.
- H(+) + UDP + ATP <-> UTP (3-) + ADP in the intracellular. ATP:UDP phosphotransferase (EC 2.7.4.6), encoded by GK2209.
- H(+) + H(+) + UDP + phosphate <-> UTP (3-) + H2O in the intracellular. UTP phosphohydrolase (EC 3.1.3.31, 3.1.3.8, 3.6.1.15, 3.6.1.28, 3.6.1.3, 3.6.1.39, 3.6.1.5, 3.6.1.6, 3.6.1.9, 3.6.3.44, 3.6.4.1, 3.6.4.12, 3.6.4.13, 3.6.4.2, 3.6.4.8, 3.6.4.9), encoded by MetaCyc_GJO7_2760_MONOMER.
- H2O + 3'-CMP <-> cytidine + phosphate in the intracellular. Cytidine 3'-phosphate phosphohydrolase (EC 3.1.3.6), encoded by GK3182.
- UDP + H2O <-> H(+) + UMP(2-) + phosphate in the intracellular. UDP phosphohydrolase (EC 3.1.3.31, 3.6.1.15, 3.6.1.22, 3.6.1.42, 3.6.1.5, 3.6.1.6, 3.6.1.9, 3.6.4.9), no gene assigned.
- H(+) + ATP + dCDP <-> dCTP(3-) + ADP in the intracellular. ATP:dCDP phosphotransferase (EC 2.7.4.6), encoded by GK2209 or MetaCyc_GJO7_2304_MONOMER.
- orotate + succinate(2-) <-> (S)-dihydroorotate + fumarate(2-) in the intracellular. (S)-dihydroorotate:fumarate oxidoreductase (EC 1.3.98.1), encoded by GK1154.
- orotate + a quinol <-> a quinone + (S)-dihydroorotate in the intracellular. (S)-dihydroorotate:quinone oxidoreductase (EC 1.3.5.2), encoded by GK1154.
- thioredoxin + UDP <-> thioredoxin disulfide + H2O + dUDP in the intracellular. 2'-Deoxyuridine 5'-diphosphate:oxidized-thioredoxin 2'-oxidoreductase (EC 1.17.4.1), encoded by GK0911 or GK0912 or GK2419 or GK2771 or GKP26 or MetaCyc_GJO7_986_MONOMER or MetaCyc_GJO7_987_MONOMER or MetaCyc_GJO7_2514_MONOMER or MetaCyc_GJO7_2866_MONOMER or MetaCyc_GJO7_3637_MONOMER.
- thioredoxin + CDP <-> thioredoxin disulfide + H2O + dCDP in the intracellular. 2'-Deoxycytidine diphosphate:oxidized-thioredoxin 2'-oxidoreductase (EC 1.17.4.1), encoded by GK0911 or GK0912 or GK2419 or GK2771 or GKP26.
- dCDP + ADP <-> dCMP(2-) + ATP in the intracellular. ATP:dCMP phosphotransferase (EC 2.7.4.14, 2.7.4.25, 2.7.4.-), encoded by GK2227 or MetaCyc_GJO7_2322_MONOMER.
- H2O + dCMP(2-) <-> 2'-deoxycytidine + phosphate in the intracellular. 2'-Deoxycytidine 5'-monophosphate phosphohydrolase (EC 3.1.3.-, 3.1.3.5), encoded by GK1763.
- H2O + dCDP <-> H(+) + dCMP(2-) + phosphate in the intracellular. dCDP nucleotidohydrolase (EC 3.6.1.12, 3.6.1.15, 3.6.1.19, 3.6.1.6, 3.6.1.9), encoded by GK2227.
- H2O + 2',3'-cyclic UMP <-> H(+) + 3'-UMP in the intracellular. 2',3'-Cyclic UMP 3'-nucleotidohydrolase (EC 3.1.4.16), encoded by GK3182.
- H2O + 2',3'-cyclic CMP <-> H(+) + 3'-CMP in the intracellular. 2',3'-Cyclic CMP 3'-nucleotidohydrolase (EC 3.1.4.16), encoded by GK3182.
- H(+) + pseudouridine 5'-phosphate(2-) + ADP <-> ATP + pseudouridine in the intracellular. ATP:pseudouridine 5'-phosphotransferase (EC 2.7.1.83), no gene assigned.
- H(+) + CDP + ATP <-> CTP(3-) + ADP in the intracellular. ATP:CDP phosphotransferase (EC 2.7.4.3, 2.7.4.6), encoded by GK2209 or MetaCyc_GJO7_2304_MONOMER.
- H2O + CTP(3-) <-> H(+) + CDP + phosphate in the intracellular. CTP phosphohydrolase (EC 3.1.3.2, 3.1.3.8, 3.1.4.16, 3.1.4.37, 3.6.1.15, 3.6.1.28, 3.6.1.3, 3.6.1.5, 3.6.1.6, 3.6.1.9, 3.6.3.44, 3.6.4.1, 3.6.4.12, 3.6.4.13, 3.6.4.2, 3.6.4.8, 3.6.4.9), no gene assigned.
- CDP + ADP <-> ATP + CMP in the intracellular. ATP:CMP phosphotransferase (EC 2.7.4.14, 2.7.4.25, 2.7.4.3), encoded by GK2227 or MetaCyc_GJO7_2322_MONOMER.
- H2O + CDP <-> H(+) + CMP + phosphate in the intracellular. CDP phosphohydrolase (EC 3.1.3.2, 3.1.3.31, 3.1.4.16, 3.1.4.37, 3.6.1.15, 3.6.1.5, 3.6.1.6, 3.6.1.9, 3.6.4.9), no gene assigned.

Genes: GK0911, GK0912, GK2419, GK2771, GKP26, MetaCyc_GJO7_986_MONOMER, MetaCyc_GJO7_987_MONOMER, MetaCyc_GJO7_2514_MONOMER, MetaCyc_GJO7_2866_MONOMER, MetaCyc_GJO7_3637_MONOMER, GK1251, GK2227, MetaCyc_GJO7_1326_MONOMER, MetaCyc_GJO7_2322_MONOMER, GK0794, GK0795, GK1151, GK1152, MetaCyc_GJO7_868_MONOMER, MetaCyc_GJO7_869_MONOMER, MetaCyc_GJO7_1226_MONOMER, MetaCyc_GJO7_1227_MONOMER, GK1149, MetaCyc_GJO7_1224_MONOMER, GK1150, MetaCyc_GJO7_1225_MONOMER, GK1154, GK1157, MetaCyc_GJO7_1232_MONOMER, GK1269, GK0098, GK0099, GK0133, GK1168, GK3390, GK2209, GK3389, MetaCyc_GJO7_3502_MONOMER, GK1147, GK3368, MetaCyc_GJO7_1222_MONOMER, MetaCyc_GJO7_3481_MONOMER, GK0179, GK2548, MetaCyc_GJO7_213_MONOMER, MetaCyc_GJO7_2643_MONOMER, GK1763, GK1423, MetaCyc_GJO7_1499_MONOMER, MetaCyc_GJO7_2304_MONOMER, GK2489, MetaCyc_GJO7_2584_MONOMER, GK2312, GK2234, GK2954, GK3068, MetaCyc_GJO7_2329_MONOMER, MetaCyc_GJO7_3066_MONOMER, MetaCyc_GJO7_3181_MONOMER, GK0002, GK0017, GK0025, GK1258, GK2513, GK2730, GK2744, GK2516, GK0024, GK3380, MetaCyc_GJO7_3493_MONOMER, GK1580, GK2313, MetaCyc_GJO7_2407_MONOMER, GK1776, MetaCyc_GJO7_1863_MONOMER, MetaCyc_GJO7_34_MONOMER, GK1155, MetaCyc_GJO7_1230_MONOMER, GK3182, GK2665, GK1373, MetaCyc_GJO7_2378_MONOMER, MetaCyc_GJO7_2928_MONOMER, MetaCyc_GJO7_1229_MONOMER, MetaCyc_GJO7_1498_MONOMER, MetaCyc_GJO7_2760_MONOMER, MetaCyc_GJO7_1496_MONOMER